One carbon pool by folate - Bacteroides pectinophilus
KEGG pathway bpen00670
Organism: Bacteroides pectinophilus (Prokaryotes > Bacteria > Clostridia > unclassified Eubacteriales)
Genes are placed on KEGG's reference pathway by orthology. The organism may not use every step.
Class: Metabolism > Metabolism of cofactors and vitamins

[C1-unit interconversion, prokaryotes (module M00140, complete in this genome)]
1) Tetrahydrofolate <=> 5,10-Methylenetetrahydrofolate. 5,10-Methylenetetrahydrofolate + Glycine + H2O <=> Tetrahydrofolate + L-Serine (R00945, EC 2.1.2.1). Catalysed by glycine hydroxymethyltransferase: NQ488_06440.
2) 5,10-Methylenetetrahydrofolate <=> 5,10-Methenyltetrahydrofolate. 5,10-Methylenetetrahydrofolate + NADP+ <=> 5,10-Methenyltetrahydrofolate + NADPH (R01220, EC 1.5.1.5). Catalysed by methylenetetrahydrofolate dehydrogenase (NADP+) / methenyltetrahydrofolate cyclohydrolase: NQ488_06560.
3) 5,10-Methenyltetrahydrofolate <=> 10-Formyltetrahydrofolate. 5,10-Methenyltetrahydrofolate + H2O <=> 10-Formyltetrahydrofolate + H+ (R01655, EC 3.5.4.9). Catalysed by methylenetetrahydrofolate dehydrogenase (NADP+) / methenyltetrahydrofolate cyclohydrolase: NQ488_06560; methenyltetrahydrofolate cyclohydrolase: NQ488_06555.
4) 10-Formyltetrahydrofolate <=> Tetrahydrofolate. Tetrahydrofolate + Formate + ATP <=> ADP + Orthophosphate + 10-Formyltetrahydrofolate (R00943, EC 6.3.4.3). Catalysed by formate--tetrahydrofolate ligase: NQ488_06635.

[Further reactions]
- L-Methionine => S-Adenosyl-L-methionine. Orthophosphate + Diphosphate + S-Adenosyl-L-methionine <=> ATP + L-Methionine + H2O (R00177, EC 2.5.1.6). Catalysed by S-adenosylmethionine synthetase: metK (NQ488_12835).
- 5-Methyltetrahydrofolate <=> Tetrahydrofolate. 5-Methyltetrahydrofolate + L-Homocysteine <=> Tetrahydrofolate + L-Methionine (R00946, EC 2.1.1.13). Catalysed by 5-methyltetrahydrofolate--homocysteine methyltransferase: NQ488_05490; methionine synthase / methylenetetrahydrofolate reductase (NADH): NQ488_05980.
- 5,10-Methylenetetrahydrofolate <=> Dihydrofolate. dUMP + 5,10-Methylenetetrahydrofolate <=> Dihydrofolate + dTMP (R02101, EC 2.1.1.45). Catalysed by thymidylate synthase: thyA (NQ488_05435).
- Dihydrofolate <=> Tetrahydrofolate. Tetrahydrofolate + NAD+ <=> Dihydrofolate + NADH + H+ (R00936, EC 1.5.1.3). Catalysed by dihydrofolate reductase: NQ488_05440.
- Dihydrofolate <=> Tetrahydrofolate. Tetrahydrofolate + NADP+ <=> Dihydrofolate + NADPH + H+ (R00939, EC 1.5.1.3). Catalysed by dihydrofolate reductase: NQ488_05440.
- 5,10-Methylenetetrahydrofolate => 5-Methyltetrahydrofolate. 5-Methyltetrahydrofolate + NAD+ <=> 5,10-Methylenetetrahydrofolate + NADH + H+ (R07168, EC 1.5.1.54). Catalysed by methylenetetrahydrofolate reductase (NADH): metF (NQ488_02165); methionine synthase / methylenetetrahydrofolate reductase (NADH): NQ488_05980.
- Folinic acid => 5,10-Methenyltetrahydrofolate. ATP + Folinic acid + H+ <=> ADP + Orthophosphate + 5,10-Methenyltetrahydrofolate (R02301, EC 6.3.3.2). Catalysed by 5-formyltetrahydrofolate cyclo-ligase: NQ488_07055.
- 5,10-Methenyltetrahydrofolate => Tetrahydrofolate. 5'-Phosphoribosylglycinamide + 5,10-Methenyltetrahydrofolate + H2O <=> 5'-Phosphoribosyl-N-formylglycinamide + Tetrahydrofolate (R04326, EC 2.1.2.2). Catalysed by phosphoribosylglycinamide formyltransferase 1: purN (NQ488_05795).
- 10-Formyltetrahydrofolate <=> Tetrahydrofolate. 10-Formyltetrahydrofolate + 5'-Phosphoribosylglycinamide <=> Tetrahydrofolate + 5'-Phosphoribosyl-N-formylglycinamide (R04325, EC 2.1.2.2). Catalysed by phosphoribosylglycinamide formyltransferase 1: purN.
- 10-Formyltetrahydrofolate <=> Tetrahydrofolate. 10-Formyltetrahydrofolate + 1-(5'-Phosphoribosyl)-5-amino-4-imidazolecarboxamide <=> Tetrahydrofolate + 1-(5'-Phosphoribosyl)-5-formamido-4-imidazolecarboxamide (R04560, EC 2.1.2.3). Catalysed by phosphoribosylaminoimidazolecarboxamide formyltransferase / IMP cyclohydrolase: NQ488_06180.
- Folate => Tetrahydrofolate. Tetrahydrofolate + 2 NAD+ <=> Folate + 2 NADH + 2 H+ (R00937, EC 1.5.1.3). Catalysed by dihydrofolate reductase: NQ488_05440.
- Folate => Tetrahydrofolate. Tetrahydrofolate + 2 NADP+ <=> Folate + 2 NADPH + 2 H+ (R00940, EC 1.5.1.3). Catalysed by dihydrofolate reductase: NQ488_05440.
- Folate <=> Dihydrofolate. Dihydrofolate + NAD+ <=> Folate + NADH + H+ (R02235, EC 1.5.1.3). Catalysed by dihydrofolate reductase: NQ488_05440.
- Folate <=> Dihydrofolate. Dihydrofolate + NADP+ <=> Folate + NADPH + H+ (R02236, EC 1.5.1.3). Catalysed by dihydrofolate reductase: NQ488_05440.

[Compounds on the reference map, across all species]
Tetrahydrofolate; 5,10-Methylenetetrahydrofolate; 10-Formyltetrahydrofolate; Dihydrofolate; 5-Methyltetrahydrofolate; 5,10-Methenyltetrahydrofolate; Folate; 5-Formiminotetrahydrofolate; Folinic acid

[Modules complete in this genome]
- C1-unit interconversion, prokaryotes (M00140)

[Related pathways]
- Folate biosynthesis
